Organism: Davidia involucrata
Source: MapMan bin assignment (PLAZA 5.0)

Component (2):
Dinv20434, Dinv20435

Component (1):
Dinv40391

MapMan bin: External stimuli response > symbiont > symbiosis signalling pathway > NSP1-NSP2 nodulation initiation complex
Identifier: 26.10.1.6
Parent bin: External stimuli response > symbiont > symbiosis signalling pathway
Child terms with annotated genes: External stimuli response > symbiont > symbiosis signalling pathway > NSP1-NSP2 nodulation initiation complex > component NSP1 (2); External stimuli response > symbiont > symbiosis signalling pathway > NSP1-NSP2 nodulation initiation complex > component NSP2 (1)
